Biosynthesis of various plant secondary metabolites - Kwoniella dendrophila
KEGG pathway kep00999
Organism: Kwoniella dendrophila (Eukaryotes > Fungi > Basidiomycetes > Tremellomycetes)
Derived from the reference map by orthology, which does not show that the pathway is active here.
Class: Metabolism > Biosynthesis of other secondary metabolites

[Reactions]
  L-Methionine => S-Adenosyl-L-methionine. Orthophosphate + Diphosphate + S-Adenosyl-L-methionine <=> ATP + L-Methionine + H2O (R00177, EC 2.5.1.6). Catalysed by S-adenosylmethionine synthetase: L201_000264 (91090936), L201_005043 (91095713).
  cis-beta-D-Glucosyl-2-hydroxycinnamate => cis-2-Hydroxycinnamate. cis-beta-D-Glucosyl-2-hydroxycinnamate + H2O <=> cis-2-Hydroxycinnamate + D-Glucose (R04998, EC 3.2.1.21). Catalysed by beta-glucosidase: L201_004067 (91094737), L201_007549 (91098217); beta-glucosidase: L201_001177 (91091849), L201_002337 (91093009), L201_003841 (91094511), L201_004865 (91095535), L201_005532 (91096202).
